Organism: Sutterella wadsworthensis HGA0223. Proteins placed by automatic annotation (unreviewed entries).

Sub-pathway: 7,8-dihydroneopterin triphosphate from GTP
Step 1 of 1: GTP cyclohydrolase I (EC 3.5.4.16). Genes: folE2 (HMPREF1476_02400, S3B879)
  GTP + H2O = 7,8-dihydroneopterin 3'-triphosphate + formate + H(+) [RHEA:17473]

Pathway: 7,8-dihydroneopterin triphosphate biosynthesis (cofactor biosynthesis) in Sutterella wadsworthensis HGA0223.
